Purine and Pyrimidine Biosynthesis in Acinetobacter equi 114
Subsystem of EMBL GEMs Acinetobacter equi 114, a genome-scale metabolic model of Acinetobacter equi 114. It holds 23 reactions and 21 genes.
The model file names no subsystems; reactions are grouped by the subsystem or pathway that their identifiers have in BiGG, VMH, KEGG or MetaCyc, so a group may be only a fragment of its pathway.

1. Adenylosuccinate synthase, EC 6.3.4.4
   L-Aspartate + GTP + IMP → N6-(1,2-Dicarboxyethyl)-AMP + GDP + 2 H+ + Phosphate  (cytosol)
   Genes: WP_054582361.1

2. Adenylsuccinate lyase, EC 4.3.2.2
   N6-(1,2-Dicarboxyethyl)-AMP ⇌ AMP + Fumarate  (cytosol)
   Genes: WP_054581454.1

3. Adenylosuccinate lyase, EC 4.3.2.2
   (S)-2-[5-Amino-1-(5-phospho-D-ribosyl)imidazole-4-carboxamido]succinate ⇌ 5-Amino-1-(5-Phospho-D-ribosyl)imidazole-4-carboxamide + Fumarate  (cytosol)
   Genes: WP_054581454.1

4. Phosphoribosylaminoimidazolecarboxamide formyltransferase, EC 2.1.2.3
   10-Formyltetrahydrofolate + 5-Amino-1-(5-Phospho-D-ribosyl)imidazole-4-carboxamide ⇌ 5-Formamido-1-(5-phospho-D-ribosyl)imidazole-4-carboxamide + 5,6,7,8-Tetrahydrofolate  (cytosol)
   Genes: WP_054581698.1

5. IMP cyclohydrolase, EC 3.5.4.10
   H2O + IMP ⇌ 5-Formamido-1-(5-phospho-D-ribosyl)imidazole-4-carboxamide  (cytosol)
   Genes: WP_054581698.1

6. Phosphoribosylglycinamide formyltransferase, EC 2.1.2.2
   10-Formyltetrahydrofolate + N1-(5-Phospho-D-ribosyl)glycinamide ⇌ N2-Formyl-N1-(5-phospho-D-ribosyl)glycinamide + H+ + 5,6,7,8-Tetrahydrofolate  (cytosol)
   Genes: WP_054582434.1

7. Phosphoribosylformylglycinamidine synthase, EC 6.3.5.3
   ATP + N2-Formyl-N1-(5-phospho-D-ribosyl)glycinamide + L-Glutamine + H2O → ADP + 2-(Formamido)-N1-(5-phospho-D-ribosyl)acetamidine + L-Glutamate + H+ + Phosphate  (cytosol)
   Genes: WP_054582412.1

8. Phosphoribosylaminoimidazole synthase, EC 6.3.3.1
   ATP + 2-(Formamido)-N1-(5-phospho-D-ribosyl)acetamidine → ADP + 5-amino-1-(5-phospho-D-ribosyl)imidazole + 2 H+ + Phosphate  (cytosol)
   Genes: WP_054582433.1

9. Aspartate carbamoyltransferase, EC 2.1.3.2
   L-Aspartate + Carbamoyl phosphate → N-Carbamoyl-L-aspartate + H+ + Phosphate  (cytosol)
   Genes: WP_054582290.1

10. Dihydroorotase, EC 3.5.2.3
   (S)-Dihydroorotate + H2O ⇌ N-Carbamoyl-L-aspartate + H+  (cytosol)
   Genes: WP_054582241.1 or WP_054582289.1

11. CTP synthase (glutamine), EC 6.3.4.2
   ATP + L-Glutamine + H2O + UTP → ADP + CTP + L-Glutamate + 2 H+ + Phosphate  (cytosol)
   Genes: WP_054582608.1

12. Dihydoorotic acid dehydrogenase (quinone8)
   (S)-Dihydroorotate + Ubiquinone-8 → Orotate + Ubiquinol-8  (cytosol)
   Genes: WP_054582249.1

13. Orotate phosphoribosyltransferase, EC 2.4.2.10
   Orotidine 5'-phosphate + Diphosphate ⇌ Orotate + 5-Phospho-alpha-D-ribose 1-diphosphate  (cytosol)
   Genes: WP_054580785.1

14. Glutamine phosphoribosyldiphosphate amidotransferase, EC 2.4.2.14
   L-Glutamine + H2O + 5-Phospho-alpha-D-ribose 1-diphosphate → L-Glutamate + Diphosphate + 5-Phospho-beta-D-ribosylamine  (cytosol)
   Genes: WP_054582247.1

15. Phosphoribosylglycinamide synthase, EC 6.3.4.13
   ATP + Glycine + 5-Phospho-beta-D-ribosylamine ⇌ ADP + N1-(5-Phospho-D-ribosyl)glycinamide + H+ + Phosphate  (cytosol)
   Genes: WP_054581697.1

16. GAR transformylase-T, EC 2.1.2.-
   ATP + Formate + N1-(5-Phospho-D-ribosyl)glycinamide → ADP + N2-Formyl-N1-(5-phospho-D-ribosyl)glycinamide + H+ + Phosphate  (cytosol)
   Genes: WP_054582186.1

17. Dihydroorotic acid (menaquinone-8)
   (S)-Dihydroorotate + Menaquinone 8 → Menaquinol 8 + Orotate  (cytosol)
   Genes: WP_054582249.1

18. Dihydoorotic acid dehydrogenase  irreversible, EC 1.3.99.11
   (S)-Dihydroorotate + O2 → Hydrogen peroxide + Orotate  (cytosol)
   Genes: WP_054582249.1

19. IMP dehydrogenase, EC 1.1.1.205
   H2O + IMP + Nicotinamide adenine dinucleotide → H+ + Nicotinamide adenine dinucleotide - reduced + Xanthosine 5'-phosphate  (cytosol)
   Genes: WP_054580805.1 or WP_054581822.1

20. GMP synthase, EC 6.3.5.2
   ATP + Ammonium + Xanthosine 5'-phosphate → AMP + GMP + 2 H+ + Diphosphate  (cytosol)
   Genes: WP_054580379.1

21. GMP synthase, EC 6.3.5.2
   ATP + L-Glutamine + H2O + Xanthosine 5'-phosphate → AMP + L-Glutamate + GMP + 2 H+ + Diphosphate  (cytosol)
   Genes: WP_054580379.1 or WP_054580556.1

22. Orotidine-5'-phosphate decarboxylase, EC 4.1.1.23
   H+ + Orotidine 5'-phosphate → CO2 + UMP  (cytosol)
   Genes: WP_054581888.1

23. Phosphoribosylaminoimidazolesuccinocarboxamide synthase, EC 6.3.2.6
   5-amino-1-(5-phospho-D-ribosyl)imidazole-4-carboxylate + L-Aspartate + ATP → (S)-2-[5-Amino-1-(5-phospho-D-ribosyl)imidazole-4-carboxamido]succinate + ADP + H+ + Phosphate  (cytosol)
   Genes: WP_054580730.1

Genes: WP_054581454.1, WP_054582361.1, WP_054581698.1, WP_054582290.1, WP_054582608.1, WP_054582249.1, WP_054582241.1, WP_054582289.1, WP_054582434.1, WP_054582186.1, WP_054582247.1, WP_054580379.1, WP_054580556.1, WP_054580805.1, WP_054581822.1, WP_054581888.1, WP_054580785.1, WP_054581697.1, WP_054582433.1, WP_054580730.1, WP_054582412.1